# Streptomycin biosynthesis - Pseudarthrobacter oxydans
KEGG pathway pok00521
Organism: Pseudarthrobacter oxydans (Prokaryotes > Bacteria > Actinomycetota > Pseudarthrobacter)
Projected from a reference pathway through KEGG orthologs, so not all of it need apply to this organism.
Class: Metabolism > Biosynthesis of other secondary metabolites

dTDP-L-Rha biosynthesis, Glc-1P => dTDP-L-Rha (module M00793, complete in this genome)
(1) D-Glucose 1-phosphate => dTDP-glucose. dTTP + D-Glucose 1-phosphate <=> Diphosphate + dTDP-glucose (R02328, EC 2.7.7.24). Catalysed by glucose-1-phosphate thymidylyltransferase: rfbA (SMD14_13130).
(2) dTDP-glucose => dTDP-4-oxo-6-deoxy-D-glucose. dTDP-glucose <=> dTDP-4-oxo-6-deoxy-D-glucose + H2O (R06513, EC 4.2.1.46). Catalysed by dTDP-glucose 4,6-dehydratase: rfbB (SMD14_13135).
(3) dTDP-4-oxo-6-deoxy-D-glucose <=> dTDP-4-dehydro-beta-L-rhamnose (R06514, EC 5.1.3.13). Catalysed by dTDP-4-dehydrorhamnose 3,5-epimerase/reductase: SMD14_13140.
(4) dTDP-4-dehydro-beta-L-rhamnose => dTDP-L-rhamnose. dTDP-L-rhamnose + NADP+ <=> dTDP-4-dehydro-beta-L-rhamnose + NADPH + H+ (R02777, EC 1.1.1.133). Catalysed by dTDP-4-dehydrorhamnose 3,5-epimerase/reductase: SMD14_13140.

Further reactions
- D-Glucose 1-phosphate <=> D-Glucose 6-phosphate (R08639, EC 5.4.2.2). Catalysed by phosphoglucomutase: pgm (SMD14_01275).
- D-Glucose 6-phosphate <=> 1D-myo-Inositol 3-phosphate (R07324, EC 5.5.1.4). Catalysed by myo-inositol-1-phosphate synthase: SMD14_14165.
- 1D-myo-Inositol 3-phosphate => myo-Inositol. 1D-myo-Inositol 3-phosphate + H2O <=> myo-Inositol + Orthophosphate (R01187, EC 3.1.3.25). Catalysed by myo-inositol-1(or 4)-monophosphatase: SMD14_04175, SMD14_06800.
- myo-Inositol => 2,4,6/3,5-Pentahydroxycyclohexanone. myo-Inositol + NAD+ <=> 2,4,6/3,5-Pentahydroxycyclohexanone + NADH + H+ (R01183, EC 1.1.1.18). Catalysed by myo-inositol 2-dehydrogenase / D-chiro-inositol 1-dehydrogenase: SMD14_04245, SMD14_04290, SMD14_04300, SMD14_04310.
- D-Glucose => D-Glucose 6-phosphate. ATP + D-Glucose <=> ADP + D-Glucose 6-phosphate (R00299, EC 2.7.1.2). Catalysed by glucokinase: SMD14_07935.

Modules complete in this genome
- dTDP-L-Rha biosynthesis, Glc-1P => dTDP-L-Rha (M00793)
